# Citrate cycle (TCA cycle) - Paludisphaera borealis
KEGG pathway pbor00020
Organism: Paludisphaera borealis (Prokaryotes > Bacteria > Planctomycetota > Paludisphaera)
Genes are placed on KEGG's reference pathway by orthology. The organism may not use every step.
Class: Metabolism > Carbohydrate metabolism

Citrate cycle (TCA cycle, Krebs cycle) (module M00009, complete in this genome)
Step 1: Acetyl-CoA + Oxaloacetate <=> Citrate. Citrate + CoA <=> Acetyl-CoA + H2O + Oxaloacetate (R00351, EC 2.3.3.1). Catalysed by citrate synthase: gltA2 (BSF38_04372).
Step 2: Citrate <=> Isocitrate. Citrate <=> cis-Aconitate + H2O (R01325, EC 4.2.1.3). Catalysed by aconitate hydratase A / 2-methylisocitrate dehydratase: acn (BSF38_05005). Then: Isocitrate <=> cis-Aconitate + H2O (R01900, EC 4.2.1.3). Catalysed by aconitate hydratase A / 2-methylisocitrate dehydratase: acn. Alternatively: Citrate <=> Isocitrate (R01324, EC 4.2.1.3). Catalysed by aconitate hydratase A / 2-methylisocitrate dehydratase: acn.
Step 3: Isocitrate => 2-Oxoglutarate. Isocitrate + NADP+ <=> Oxalosuccinate + NADPH + H+ (R01899, EC 1.1.1.42). Catalysed by isocitrate dehydrogenase: icd (BSF38_05487). Then: Oxalosuccinate <=> 2-Oxoglutarate + CO2 (R00268, EC 1.1.1.42). Catalysed by isocitrate dehydrogenase: icd. Alternatively: Isocitrate + NADP+ <=> 2-Oxoglutarate + CO2 + NADPH + H+ (R00267, EC 1.1.1.42). Catalysed by isocitrate dehydrogenase: icd. Alternatively: Isocitrate + NAD+ <=> 2-Oxoglutarate + CO2 + NADH + H+ (R00709, EC 1.1.1.41). Catalysed by isocitrate dehydrogenase (NAD+): hicd (BSF38_05134).
Step 4: 2-Oxoglutarate + Enzyme N6-(lipoyl)lysine => [Dihydrolipoyllysine-residue succinyltransferase] S-succinyldihydrolipoyllysine. 2-Oxoglutarate + Thiamin diphosphate <=> 3-Carboxy-1-hydroxypropyl-ThPP + CO2 (R00621, EC 1.2.4.2). Catalysed by 2-oxoglutarate dehydrogenase E1 component: kgd (BSF38_04414). Then: 3-Carboxy-1-hydroxypropyl-ThPP + Enzyme N6-(lipoyl)lysine <=> [Dihydrolipoyllysine-residue succinyltransferase] S-succinyldihydrolipoyllysine + Thiamin diphosphate (R03316, EC 1.2.4.2). Catalysed by 2-oxoglutarate dehydrogenase E1 component: kgd. Alternatively: 2-Oxoglutarate + Enzyme N6-(lipoyl)lysine <=> [Dihydrolipoyllysine-residue succinyltransferase] S-succinyldihydrolipoyllysine + CO2 (R01700, EC 1.2.4.2). Catalysed by 2-oxoglutarate dehydrogenase E1 component: kgd.
Step 5: [Dihydrolipoyllysine-residue succinyltransferase] S-succinyldihydrolipoyllysine <=> Succinyl-CoA + Enzyme N6-(dihydrolipoyl)lysine. Succinyl-CoA + Enzyme N6-(dihydrolipoyl)lysine <=> CoA + [Dihydrolipoyllysine-residue succinyltransferase] S-succinyldihydrolipoyllysine (R02570, EC 2.3.1.61). Catalysed by 2-oxoglutarate dehydrogenase E2 component (dihydrolipoamide succinyltransferase): sucB (BSF38_04415).
Step 6: Enzyme N6-(dihydrolipoyl)lysine <=> Enzyme N6-(lipoyl)lysine. Enzyme N6-(dihydrolipoyl)lysine + NAD+ <=> Enzyme N6-(lipoyl)lysine + NADH + H+ (R07618, EC 1.8.1.4). Catalysed by dihydrolipoyl dehydrogenase: lpd3_2 (BSF38_05552), lpd3_1 (BSF38_04416).
Alternative to steps 4-5: 2-Oxoglutarate <=> Succinyl-CoA. 2 Reduced ferredoxin + Succinyl-CoA + CO2 + 2 H+ <=> 2 Oxidized ferredoxin + 2-Oxoglutarate + CoA (R01197, EC 1.2.7.11, 1.2.7.3). Catalysed by 2-oxoglutarate/2-oxoacid ferredoxin oxidoreductase subunit alpha: korA (BSF38_00498); 2-oxoglutarate/2-oxoacid ferredoxin oxidoreductase subunit beta: korB (BSF38_00499).
Step 7: Succinyl-CoA <=> Succinate. ATP + Succinate + CoA <=> ADP + Orthophosphate + Succinyl-CoA (R00405, EC 6.2.1.5). Catalysed by succinyl-CoA synthetase alpha subunit: sucD_4 (BSF38_04577); succinyl-CoA synthetase beta subunit: sucC (BSF38_04576).
Step 8: Succinate <=> Fumarate. Quinone + Succinate <=> Hydroquinone + Fumarate (R02164, EC 1.3.5.1). Catalysed by succinate dehydrogenase flavoprotein subunit: frdA (BSF38_02056); succinate dehydrogenase iron-sulfur subunit: frdB (BSF38_02057); succinate dehydrogenase cytochrome b subunit: BSF38_02055.
Step 9: Fumarate <=> (S)-Malate. (S)-Malate <=> Fumarate + H2O (R01082, EC 4.2.1.2). Catalysed by fumarate hydratase, class I: fumA (BSF38_02255); fumarate hydratase, class II: fumC (BSF38_01833).
Step 10: (S)-Malate <=> Oxaloacetate. (S)-Malate + NAD+ <=> Oxaloacetate + NADH + H+ (R00342, EC 1.1.1.37). Catalysed by malate dehydrogenase: mdh (BSF38_02841).

Pyruvate oxidation, pyruvate => acetyl-CoA (module M00307, complete in this genome)
Step 1: Pyruvate + Thiamin diphosphate => 2-(alpha-Hydroxyethyl)thiamine diphosphate. Pyruvate + Thiamin diphosphate <=> 2-(alpha-Hydroxyethyl)thiamine diphosphate + CO2 (R00014, EC 1.2.4.1). Catalysed by pyruvate dehydrogenase E1 component subunit alpha: acoA_2 (BSF38_05555); pyruvate dehydrogenase E1 component subunit beta: bfmBAB_2 (BSF38_05554).
Step 2: 2-(alpha-Hydroxyethyl)thiamine diphosphate + Enzyme N6-(lipoyl)lysine <=> [Dihydrolipoyllysine-residue acetyltransferase] S-acetyldihydrolipoyllysine + Thiamin diphosphate (R03270, EC 1.2.4.1). Catalysed by pyruvate dehydrogenase E1 component subunit alpha: acoA_2; pyruvate dehydrogenase E1 component subunit beta: bfmBAB_2.
Step 3: [Dihydrolipoyllysine-residue acetyltransferase] S-acetyldihydrolipoyllysine <=> Acetyl-CoA + Enzyme N6-(dihydrolipoyl)lysine. Acetyl-CoA + Enzyme N6-(dihydrolipoyl)lysine <=> CoA + [Dihydrolipoyllysine-residue acetyltransferase] S-acetyldihydrolipoyllysine (R02569, EC 2.3.1.12). Catalysed by pyruvate dehydrogenase E2 component (dihydrolipoyllysine-residue acetyltransferase): pdhC_1 (BSF38_00803), pdhC_2 (BSF38_05553).
Alternative to steps 1-3: Pyruvate => Acetyl-CoA. Pyruvate + CoA + NAD+ <=> Acetyl-CoA + CO2 + NADH + H+ (R00209, EC 1.2.1.104). Catalysed by pyruvate dehydrogenase E1 component subunit alpha: acoA_2; pyruvate dehydrogenase E1 component subunit beta: bfmBAB_2; dihydrolipoyl dehydrogenase: lpd3_2, lpd3_1; pyruvate dehydrogenase E2 component (dihydrolipoyllysine-residue acetyltransferase): pdhC_1, pdhC_2. Alternatively: 2 Reduced ferredoxin + Acetyl-CoA + CO2 + 2 H+ <=> 2 Oxidized ferredoxin + Pyruvate + CoA (R01196, EC 1.2.7.11). Catalysed by 2-oxoglutarate/2-oxoacid ferredoxin oxidoreductase subunit alpha: korA; 2-oxoglutarate/2-oxoacid ferredoxin oxidoreductase subunit beta: korB.
Step 4: Enzyme N6-(dihydrolipoyl)lysine <=> Enzyme N6-(lipoyl)lysine. Reaction R07618 (lpd3_2, lpd3_1), as in step 6 of module M00009.

Further reactions
Oxaloacetate => Phosphoenolpyruvate. ATP + Oxaloacetate <=> ADP + Phosphoenolpyruvate + CO2 (R00341, EC 4.1.1.49). Catalysed by phosphoenolpyruvate carboxykinase (ATP): pckA (BSF38_01882).
Pyruvate => Oxaloacetate. ATP + Pyruvate + HCO3- <=> ADP + Orthophosphate + Oxaloacetate (R00344, EC 6.4.1.1). Catalysed by pyruvate carboxylase: cfiB (BSF38_03144).

Modules complete in this genome
Citrate cycle, first carbon oxidation, oxaloacetate => 2-oxoglutarate (M00010)
Citrate cycle, second carbon oxidation, 2-oxoglutarate => oxaloacetate (M00011)
Gluconeogenesis, oxaloacetate => fructose-6P (M00003)
Citrate cycle (TCA cycle, Krebs cycle) (M00009)
Pyruvate oxidation, pyruvate => acetyl-CoA (M00307)
